# Elovl3
Organism: Mus musculus (translated from human by orthology)
Identifier: O35949
Protein name: Very long chain fatty acid elongase 3

Regulation collected from pathway and interaction resources:
1. Ppara (Peroxisome proliferator-activated receptor alpha) induces transcription of Elovl3 [ExTRI, NTNU.Curated; PMID 15855229, 22436697]
2. Srebf1 (Sterol regulatory element-binding protein 1) induces transcription of Elovl3 [ExTRI, GEREDB, NTNU.Curated; PMID 15855229, 17003504]
3. E2f4 (Transcription factor E2F4) regulates transcription of Elovl3 [HTRIdb; PMID 17531812]
4. Nr1h3 (Oxysterols receptor LXR-alpha) induces transcription of Elovl3 [ExTRI, NTNU.Curated; PMID 15855229]